Organism: Mesorhizobium zhangyense. Proteins placed by automatic annotation (unreviewed entries).

Member: gamma-glutamyltransferase (EC 2.3.2.2); glutathione gamma-glutamate hydrolase (EC 3.4.19.13). Genes: ggt (G6N74_13940, A0A7C9VA09)
  an N-terminal (5-L-glutamyl)-[peptide] + an alpha-amino acid = 5-L-glutamyl amino acid + an N-terminal L-alpha-aminoacyl-[peptide] [RHEA:23904]
  glutathione + H2O = L-cysteinylglycine + L-glutamate [RHEA:28807]
  an S-substituted glutathione + H2O = an S-substituted L-cysteinylglycine + L-glutamate [RHEA:59468]

Pathway: glutathione metabolism (sulfur metabolism) in Mesorhizobium zhangyense.
